Arginine biosynthesis - Alistipes ihumii
KEGG pathway aiu00220
Organism: Alistipes ihumii (Prokaryotes > Bacteria > Bacteroidota > Alistipes)
The steps and any description are KEGG's general ones. This genome's genes are matched to them by orthology.
Class: Metabolism > Amino acid metabolism

## Arginine biosynthesis, ornithine => arginine (module M00844, complete in this genome)
Step 1: Carbamoyl phosphate + L-Ornithine => L-Citrulline. Carbamoyl phosphate + L-Ornithine <=> Orthophosphate + L-Citrulline (R01398, EC 2.1.3.3). Catalysed by ornithine carbamoyltransferase: argF (NQ491_01195).
Step 2: L-Citrulline + L-Aspartate => N-(L-Arginino)succinate. ATP + L-Citrulline + L-Aspartate <=> AMP + Diphosphate + N-(L-Arginino)succinate (R01954, EC 6.3.4.5). Catalysed by argininosuccinate synthase: NQ491_03990.
Step 3: N-(L-Arginino)succinate => L-Arginine + Fumarate. N-(L-Arginino)succinate <=> Fumarate + L-Arginine (R01086, EC 4.3.2.1). Catalysed by argininosuccinate lyase: argH (NQ491_11245).

## Arginine biosynthesis, glutamate => acetylcitrulline => arginine (module M00845, partly present)
Step 1: L-Glutamate => N-Acetyl-L-glutamate. Reaction R00259. No gene is listed for this step.
Step 2: N-Acetyl-L-glutamate => N-Acetyl-L-glutamate 5-phosphate. ATP + N-Acetyl-L-glutamate <=> ADP + N-Acetyl-L-glutamate 5-phosphate (R02649, EC 2.7.2.8). Catalysed by acetylglutamate kinase: argB (NQ491_03970).
Step 3: N-Acetyl-L-glutamate 5-phosphate => N-Acetyl-L-glutamate 5-semialdehyde. N-Acetyl-L-glutamate 5-semialdehyde + Orthophosphate + NADP+ <=> N-Acetyl-L-glutamate 5-phosphate + NADPH + H+ (R03443, EC 1.2.1.38). Catalysed by N-acetyl-gamma-glutamyl-phosphate reductase: argC (NQ491_03980).
Step 4: N-Acetyl-L-glutamate 5-semialdehyde => N-Acetylornithine. N-Acetylornithine + 2-Oxoglutarate <=> N-Acetyl-L-glutamate 5-semialdehyde + L-Glutamate (R02283, EC 2.6.1.11). Catalysed by acetylornithine/N-succinyldiaminopimelate aminotransferase: NQ491_03975.
Step 5: N-Acetylornithine + Carbamoyl phosphate => N-Acetyl-L-citrulline. Reaction R07245. No gene is listed for this step.
Step 6: N-Acetyl-L-citrulline => L-Citrulline. N-Acetyl-L-citrulline + H2O <=> Acetate + L-Citrulline (R09107, EC 3.5.1.16). Catalysed by acetylornithine deacetylase: NQ491_11250.
Step 7: L-Citrulline + L-Aspartate => N-(L-Arginino)succinate. Reaction R01954 (NQ491_03990), as in step 2 of module M00844.
Step 8: N-(L-Arginino)succinate => L-Arginine + Fumarate. Reaction R01086 (argH), as in step 3 of module M00844.

## Ornithine-ammonia cycle (module M00978, partly present)
Step 1: Ammonia => L-Glutamine. ATP + L-Glutamate + Ammonia <=> ADP + Orthophosphate + L-Glutamine (R00253, EC 6.3.1.2). Catalysed by glutamine synthetase: NQ491_02635, NQ491_08625.
Step 2: L-Glutamine => Carbamoyl phosphate. 2 ATP + L-Glutamine + HCO3- + H2O <=> 2 ADP + Orthophosphate + L-Glutamate + Carbamoyl phosphate (R00575, EC 6.3.5.5). Catalysed by carbamoyl-phosphate synthase large subunit: carB (NQ491_09670); carbamoyl-phosphate synthase small subunit: carA (NQ491_09675).
Step 3: Carbamoyl phosphate => L-Citrulline. Reaction R01398 (argF), as in step 1 of module M00844.
Step 4: L-Citrulline => N-(L-Arginino)succinate. Reaction R01954 (NQ491_03990), as in step 2 of module M00844.
Step 5: N-(L-Arginino)succinate => L-Arginine. Reaction R01086 (argH), as in step 3 of module M00844.
Step 6: L-Arginine => CO2 + Ammonia. Reaction R13308. No gene is listed for this step.

## Further reactions
N-Acetylornithine => L-Ornithine. N-Acetylornithine + H2O <=> Acetate + L-Ornithine (R00669, EC 3.5.1.16). Catalysed by acetylornithine deacetylase: NQ491_11250.
L-Arginine => L-Ornithine + Urea. L-Arginine + H2O <=> L-Ornithine + Urea (R00551, EC 3.5.3.1). Catalysed by arginase: NQ491_07565.
L-Glutamate <=> Ammonia. L-Glutamate + NADP+ + H2O <=> 2-Oxoglutarate + Ammonia + NADPH + H+ (R00248, EC 1.4.1.4). Catalysed by glutamate dehydrogenase (NADP+): gdhA (NQ491_08915), gdhA (NQ491_10400).
L-Glutamine => Ammonia. L-Glutamine + H2O <=> L-Glutamate + Ammonia (R00256, EC 3.5.1.2, 6.3.5.5). Catalysed by glutaminase: glsA (NQ491_01780); carbamoyl-phosphate synthase large subunit: carB; carbamoyl-phosphate synthase small subunit: carA.
2-Oxoglutarate => L-Glutamate. L-Aspartate + 2-Oxoglutarate <=> Oxaloacetate + L-Glutamate (R00355, EC 2.6.1.1). Catalysed by aspartate aminotransferase: NQ491_06270.

## Compounds on the reference map, across all species
CO2; Ammonia; L-Glutamate; 2-Oxoglutarate; L-Aspartate; L-Arginine; L-Glutamine; L-Ornithine; Urea; Fumarate; Carbamoyl phosphate; HCO3-; L-Citrulline; N-Acetylornithine; N-Acetyl-L-glutamate; Urea-1-carboxylate; N-Acetyl-L-glutamate 5-semialdehyde; N-(L-Arginino)succinate; N-Acetyl-L-glutamate 5-phosphate; N-Acetyl-L-citrulline; LysW-L-glutamate; LysW-L-glutamyl 5-phosphate; LysW-L-glutamate 5-semialdehyde; LysW-L-ornithine

## Modules complete in this genome
Arginine biosynthesis, ornithine => arginine (M00844)

## Related pathways
Citrate cycle (TCA cycle); Pyrimidine metabolism; Alanine, aspartate and glutamate metabolism; Arginine and proline metabolism; D-Amino acid metabolism; Nitrogen metabolism
